A KEGG organism pathway
Organism: Capnocytophaga ochracea (Prokaryotes > Bacteria > Bacteroidota > Capnocytophaga)
Derived from the reference map by orthology, which does not show that the pathway is active here.
Only part of this genome's gene assignments is listed here.

Interactions and regulation (reference wiring, genes placed by orthology)
* Key: -> activation, -| inhibition, => induced expression, =| repressed expression, --- binding, -+- dissociation, ..> indirect effect, -/- lost interaction, ... state change.
* beta-Lactam antibiotics -| Coch_1404 [mrdA]; Coch_1597 [ftsI]; the complex of Coch_0319 [acrB] + Coch_0291 [oprM]
* beta-Lactam antibiotics -> Coch_1328 [ampG] (indirect effect)
* Coch_1328 [ampG] -> Coch_1483 [nagZ] (indirect effect)

Genes
* Coch_1483: glycoside hydrolase family 3 domain protein [K01207; EC 3.2.1.52]
* Coch_1597: cell division protein FtsI (penicillin-binding protein 3) [K03587; EC 3.4.16.4]
* Coch_1404: penicillin-binding protein 2 [K05515; EC 3.4.16.4]
* Coch_1328: MFS transporter, PAT family, beta-lactamase induction signal transducer AmpG [K08218]
* Coch_0319: transporter, hydrophobe/amphiphile efflux-1 (HAE1) family [K18138]
* Coch_0291: outer membrane protein, multidrug efflux system [K18139]

This pathway is beta-Lactam resistance - Capnocytophaga ochracea.
KEGG pathway coc01501
Class: Human Diseases > Drug resistance: antimicrobial
